Crk
Organism: Rattus norvegicus (translated from human by orthology)
Modification: phosphorylation
Protein name: Adapter molecule crk

Substrates and sites (the sources may list a subunit or partner of the modifying enzyme):
- Ptk2: Tyr397 [HPRD, KEA, SIGNOR; PMID 11314030, 12370821, 17016520, 20068231, 7509446, 7529876, 11602246]